L-arginine biosynthesis in Acinetobacter indicus CIP 110367

Class: Amino-acid biosynthesis. Proteins placed by automatic annotation (unreviewed entries).

Sub-pathway: N(2)-acetyl-L-ornithine from L-glutamate
Step 1 of 4: amino-acid N-acetyltransferase (EC 2.3.1.1). Genes: argA (P253_01721, V2VJG3)
  L-glutamate + acetyl-CoA = N-acetyl-L-glutamate + CoA + H(+) [RHEA:24292]
Step 1 of 4: amino-acid N-acetyltransferase (EC 2.3.1.1); glutamate N-acetyltransferase (EC 2.3.1.35). Genes: argJ (P253_02242, V2UAZ8)
  L-glutamate + acetyl-CoA = N-acetyl-L-glutamate + CoA + H(+) [RHEA:24292]
  N(2)-acetyl-L-ornithine + L-glutamate = N-acetyl-L-glutamate + L-ornithine [RHEA:15349]
Step 2 of 4: acetylglutamate kinase (EC 2.7.2.8). Genes: argB (P253_01628, V2U4E2)
  N-acetyl-L-glutamate + ATP = N-acetyl-L-glutamyl 5-phosphate + ADP [RHEA:14629]
Step 3 of 4: N-acetyl-gamma-glutamyl-phosphate reductase (EC 1.2.1.38). Genes: argC (P253_00757, V2UMP8)
  N-acetyl-L-glutamate 5-semialdehyde + phosphate + NADP(+) = N-acetyl-L-glutamyl 5-phosphate + NADPH + H(+) [RHEA:21588]
Step 4 of 4: acetylornithine transaminase (EC 2.6.1.11). Genes: argD (P253_00437, V2ULV7)
  N(2)-acetyl-L-ornithine + 2-oxoglutarate = N-acetyl-L-glutamate 5-semialdehyde + L-glutamate [RHEA:18049]

Sub-pathway: carbamoyl phosphate from bicarbonate
Step 1 of 1: carbamoyl-phosphate synthase (glutamine-hydrolyzing) (EC 6.3.5.5). Genes: carA (P253_00236, V2U5G8)
  hydrogencarbonate + L-glutamine + 2 ATP + H2O = carbamoyl phosphate + L-glutamate + 2 ADP + phosphate + 2 H(+) [RHEA:18633]
  L-glutamine + H2O = L-glutamate + NH4(+) [RHEA:15889]
Step 1 of 1: carbamoyl-phosphate synthase (glutamine-hydrolyzing) (EC 6.3.5.5); carbamoyl-phosphate synthase (ammonia) (EC 6.3.4.16). Genes: carB (P253_00235, V2UGN0)
  hydrogencarbonate + L-glutamine + 2 ATP + H2O = carbamoyl phosphate + L-glutamate + 2 ADP + phosphate + 2 H(+) [RHEA:18633]
  hydrogencarbonate + NH4(+) + 2 ATP = carbamoyl phosphate + 2 ADP + phosphate + 2 H(+) [RHEA:18029]

Sub-pathway: L-arginine from L-ornithine and carbamoyl phosphate
Step 2 of 3: argininosuccinate synthase (EC 6.3.4.5). Genes: argG (P253_01292, V2UJ40)
  L-citrulline + L-aspartate + ATP = 2-(N(omega)-L-arginino)succinate + AMP + diphosphate + H(+) [RHEA:10932]
Step 3 of 3: argininosuccinate lyase (EC 4.3.2.1). Genes: argH (P253_02495, V2UFX1)
  2-(N(omega)-L-arginino)succinate = fumarate + L-arginine [RHEA:24020]
